Organism: Oryza brachyantha
Source: MapMan bin assignment (PLAZA 5.0)

Genes assigned to this bin (1):
- LOC102706656 (DNA replication licensing factor MCM6)

MapMan bin: Cell cycle organisation > DNA replication > preinitiation > MCM replicative DNA helicase complex > component MCM6
Identifier: 13.2.1.2.5
Parent bin: Cell cycle organisation > DNA replication > preinitiation > MCM replicative DNA helicase complex
